Naphthalene degradation - Burkholderia glumae BGR1
KEGG pathway bgl00626
Organism: Burkholderia glumae BGR1 (Prokaryotes > Bacteria > Betaproteobacteria > Burkholderia)
The steps and any description are KEGG's general ones. This genome's genes are matched to them by orthology.
Class: Metabolism > Xenobiotics biodegradation and metabolism

[Reactions]
Naphthalene => cis-1,2-Dihydronaphthalene-1,2-diol. Naphthalene + Oxygen + NADH + H+ <=> cis-1,2-Dihydronaphthalene-1,2-diol + NAD+ (R02968, EC 1.14.12.12). Catalysed by naphthalene 1,2-dioxygenase ferredoxin component: bglu_2g20100.
Salicylate => 2,5-Dihydroxybenzoate. Salicylate + NADH + Oxygen + H+ <=> 2,5-Dihydroxybenzoate + NAD+ + H2O (R07709, EC 1.14.13.172). Catalysed by naphthalene 1,2-dioxygenase ferredoxin component: bglu_2g20100; salicylate 5-hydroxylase large subunit: bglu_2g20120; salicylate 5-hydroxylase small subunit: bglu_2g20110.
Salicylate => 2,5-Dihydroxybenzoate. Salicylate + NADPH + Oxygen + H+ <=> 2,5-Dihydroxybenzoate + NADP+ + H2O (R07710, EC 1.14.13.172). Catalysed by naphthalene 1,2-dioxygenase ferredoxin component: bglu_2g20100; salicylate 5-hydroxylase large subunit: bglu_2g20120; salicylate 5-hydroxylase small subunit: bglu_2g20110.
1-Methylnaphthalene => cis-1,2-Dihydroxy-1,2-dihydro-8-methylnaphthalene. 1-Methylnaphthalene + Oxygen + NADH + H+ <=> cis-1,2-Dihydroxy-1,2-dihydro-8-methylnaphthalene + NAD+ (R06909, EC 1.14.12.12). Catalysed by naphthalene 1,2-dioxygenase ferredoxin component: bglu_2g20100.
1-Hydroxymethylnaphthalene => 1-Naphthaldehyde. 1-Hydroxymethylnaphthalene + NAD+ <=> 1-Naphthaldehyde + NADH + H+ (R06917, EC 1.1.1.1). Catalysed by S-(hydroxymethyl)glutathione dehydrogenase / alcohol dehydrogenase: bglu_1g29580; alcohol dehydrogenase, propanol-preferring: bglu_2g14520, bglu_2g20380, bglu_2g20480; alcohol dehydrogenase: bglu_2g07050.
(2-Naphthyl)methanol => 2-Naphthaldehyde. (2-Naphthyl)methanol + NAD+ <=> 2-Naphthaldehyde + NADH + H+ (R06927, EC 1.1.1.1). Catalysed by S-(hydroxymethyl)glutathione dehydrogenase / alcohol dehydrogenase: bglu_1g29580; alcohol dehydrogenase, propanol-preferring: bglu_2g14520, bglu_2g20380, bglu_2g20480; alcohol dehydrogenase: bglu_2g07050.
(2-Naphthyl)methanol => cis-1,2-Dihydroxy-1,2-dihydro-7-hydroxymethylnaphthalene. (2-Naphthyl)methanol + Oxygen + NADH + H+ <=> cis-1,2-Dihydroxy-1,2-dihydro-7-hydroxymethylnaphthalene + NAD+ (R06930, EC 1.14.12.12). Catalysed by naphthalene 1,2-dioxygenase ferredoxin component: bglu_2g20100.
2-Methylnaphthalene => cis-1,2-Dihydroxy-1,2-dihydro-7-methylnaphthalene. 2-Methylnaphthalene + Oxygen + NADH + H+ <=> cis-1,2-Dihydroxy-1,2-dihydro-7-methylnaphthalene + NAD+ (R06937, EC 1.14.12.12). Catalysed by naphthalene 1,2-dioxygenase ferredoxin component: bglu_2g20100.
